Organism: Musa acuminata
Source: MapMan bin assignment (PLAZA 5.0)

Genes assigned to this bin (1):
- Ma02_g22530

MapMan bin: Cell cycle organisation > mitosis and meiosis > meiotic recombination > meiotic crossover > FANCM-MHF DNA remodeling complex > DNA translocase component FANCM
Identifier: 13.3.5.5.4.1
Parent bin: Cell cycle organisation > mitosis and meiosis > meiotic recombination > meiotic crossover > FANCM-MHF DNA remodeling complex
